Methionine and cysteine metabolism in Mobiluncus curtisii ATCC 51333
Subsystem of AGORA2 Mobiluncus curtisii ATCC 51333, a genome-scale metabolic model of Mobiluncus curtisii ATCC 51333, version 2.01. It holds 18 reactions and 19 genes.
Reactions are grouped by the subsystem they have in other AGORA2 strains.

- 5 Methyltetrahydropteroyltri L glutamate + S-Adenosyl-L-homocysteine + H+ <=> S-Adenosyl-L-methionine + Tetrahydropteroyltri L glutamate in the cytoplasm. Methyltransferase (EC 2.1.1.-), encoded by HMPREF0388_RS08830.
- 3 S-Adenosyl-L-methionine <=> 3 5-Methylthioadenosine + 4 H+ + Nicotianamine in the cytoplasm. S-adenosyl-L-methionine:S-adenosyl-L-methionine 3-amino-3-carboxypropyltransferase, encoded by HMPREF0388_RS04770.
- S-Adenosyl-L-homocysteine + H2O <=> Adenine + S-Ribosyl-L-homocysteine in the cytoplasm. S-adenosylhomocysteine nucleosidase reversible (EC 3.2.2.9), encoded by HMPREF0388_RS00630 and (HMPREF0388_RS00630 or WP_004008598.1).
- S-Ribosyl-L-homocysteine => 4,5-dihydroxy-2,3-pentanedione + L-homocysteine in the cytoplasm. S-ribosylhomocysteine cleavage enzyme (EC 4.4.1.21), encoded by HMPREF0388_RS00635 or WP_036367830.1.
- O-Acetyl-L-homoserine + Reduced thioredoxin + thiosulfate(2-) <=> Acetate + H+ + L-homocysteine + Sulfite + Oxidized thioredoxin in the cytoplasm. O-Acetyl-L-homoserine acetate-lyase (EC 2.5.1.49), encoded by HMPREF0388_RS08820.
- O-Acetyl-L-serine + Reduced thioredoxin + thiosulfate(2-) <=> Acetate + L-cysteine + H+ + Sulfite + Oxidized thioredoxin in the cytoplasm. cysteine synthase (Thiosulfate) (EC 2.5.1.47), encoded by HMPREF0388_RS04770.
- L-cysteine + H2O => Hydrogen sulfide + Ammonium + Pyruvate in the cytoplasm. Cysteine Desulfhydrase (EC 4.4.1.1), encoded by WP_004010046.1.
- O-Acetyl-L-homoserine + Hydrogen sulfide => Acetate + H+ + L-homocysteine in the cytoplasm. O-acetylhomoserine (thiol)-lyase (EC 2.5.1.49), encoded by 887326.3.805.peg.
- L-homocysteine + L-serine => L-cystathionine + H2O in the cytoplasm. Cystathionine Beta-Synthase (EC 4.2.1.22), encoded by 887326.3.1555_5.peg.
- L-cystathionine + H2O => L-homocysteine + Ammonium + Pyruvate in the cytoplasm. cystathionine b-lyase (EC 4.4.1.8), encoded by 887326.3.677_18.peg.
- 5 Methyltetrahydropteroyltri L glutamate + L-homocysteine => L-methionine + Tetrahydropteroyltri L glutamate in the cytoplasm. 5 methyltetrahydropteroyltriglutamate homocysteine S methyltransferase (EC 2.1.1.14), encoded by 887326.3.807_18.peg.
- ATP + H2O + L-methionine => S-Adenosyl-L-methionine + phosphate + Diphosphate in the cytoplasm. Methionine Adenosyltransferase (EC 2.5.1.6), encoded by HMPREF0388_RS03665 or HMPREF0388_RS05740.
- L-Methionine Sulfoxide + Reduced thioredoxin <=> H2O + L-methionine + Oxidized thioredoxin in the cytoplasm. L-methionine-S-oxide reductase, reversible (EC 1.8.4.13, 1.8.4.14), encoded by HMPREF0388_RS01370.
- O-Acetyl-L-serine + Hydrogen sulfide => Acetate + L-cysteine + H+ in the cytoplasm. cysteine synthase (EC 2.5.1.47), encoded by 887326.3.1555_5.peg.
- Hydrogen sulfide + O-Succinyl-L-homoserine => H+ + L-homocysteine + Succinate in the cytoplasm. O-succinylhomoserine lyase (H2S), irreversible (EC 4.2.99.9), encoded by HMPREF0388_RS08820.
- Acetyl-CoA + L-homoserine <=> O-Acetyl-L-homoserine + CoA in the cytoplasm. homoserine O-trans-acetylase (EC 2.3.1.31), encoded by 887326.3.808.peg.
- Acetyl-CoA + L-serine => O-Acetyl-L-serine + CoA in the cytoplasm. Serine acetyltransferase (EC 2.3.1.30), encoded by 887326.3.1142_3.peg or 887326.3.1554_1.peg.
- L-serine => Ammonium + Pyruvate in the cytoplasm. L-Serine Ammonia-Lyase Ec:4.3.1.17, encoded by HMPREF0388_RS05950 and HMPREF0388_RS05950.